One subsystem of Roseitalea-porphyridii (paromita98/RECONSTRUCTION-OF-GENOME-SCALE-METABOLIC-MODEL), a genome-scale metabolic model of Roseitalea porphyridii: 8 reactions and 4 genes.

reaction | equation | compartment | EC | gene rule | PMID
L-Aspartate:2-oxoglutarate aminotransferase | 2-Oxoglutarate + L-Aspartate <=> L-Glutamate + Oxaloacetate | cytosol | 2.6.1.1 | NZ_CP036532_1_2778055_2776874 or NZ_CP036532_1_3059299_3058163 | -
L-Phenylalanine:2-oxoglutarate aminotransferase | 2-Oxoglutarate + L-Phenylalanine <=> L-Glutamate + Phenylpyruvate | cytosol | 2.6.1.1, 2.6.1.57, 2.6.1.27 | NZ_CP036532_1_2003136_2001997 or NZ_CP036532_1_2778055_2776880 or NZ_CP036532_1_3059299_3058163 | -
L-Tyrosine:2-oxoglutarate aminotransferase | 2-Oxoglutarate + L-Tyrosine <=> L-Glutamate + p-hydroxyphenylpyruvate | cytosol | 2.6.1.1 | NZ_CP036532_1_2003136_2001997 or NZ_CP036532_1_2778055_2776874 or NZ_CP036532_1_3059299_3058163 | -
L-Cysteine:2-oxoglutarate aminotransferase | 2-Oxoglutarate + L-Cysteine <=> L-Glutamate + Mercaptopyruvate | cytosol | 2.6.1.1 | NZ_CP036532_1_2778055_2776874 or NZ_CP036532_1_3059299_3058163 | -
L-Cysteate:2-oxoglutarate aminotransferase | 2-Oxoglutarate + L-Cysteate <=> L-Glutamate + 3-Sulfopyruvate | cytosol | 2.6.1.1 | NZ_CP036532_1_2778055_2776874 or NZ_CP036532_1_3059299_3058163 | -
3-Sulfino-L-alanine:2-oxoglutarate aminotransferase | 2-Oxoglutarate + 3-Sulfinoalanine <=> L-Glutamate + 3-Sulfinopyruvate | cytosol | 2.6.1.1 | NZ_CP036532_1_2778055_2776874 or NZ_CP036532_1_3059299_3058163 | -
L-erythro-4-Hydroxyglutamate:2-oxoglutarate aminotransferase | 2-Oxoglutarate + (2S,4R)-2-amino-4-hydroxypentanedioate <=> L-Glutamate + (2R)-2-hydroxy-4-oxopentanedioate | cytosol | 2.6.1.1 | NZ_CP036532_1_2778055_2776874 or NZ_CP036532_1_3059299_3058163 | -
sulfopyruvate carboxy-lyase | H+ + 3-Sulfopyruvate => CO2 + Sulfoacetaldehyde | cytosol | 4.1.1.79 | - | -

Genes: NZ_CP036532_1_2778055_2776874, NZ_CP036532_1_3059299_3058163, NZ_CP036532_1_2003136_2001997, NZ_CP036532_1_2778055_2776880

Subsystem: coenzyme M biosynthesis II